UDP-N-acetyl-alpha-D-glucosamine biosynthesis in Desulfosporosinus metallidurans

Class: Nucleotide-sugar biosynthesis. Proteins placed by automatic annotation (unreviewed entries).

Sub-pathway: UDP-N-acetyl-alpha-D-glucosamine from N-acetyl-alpha-D-glucosamine 1-phosphate
Step 1 of 1: UDP-N-acetylglucosamine diphosphorylase (EC 2.7.7.23); glucosamine-1-phosphate N-acetyltransferase (EC 2.3.1.157). Genes: glmU (DSOL_4214, A0A1Q8QLI1)
  N-acetyl-alpha-D-glucosamine 1-phosphate + UTP + H(+) = UDP-N-acetyl-alpha-D-glucosamine + diphosphate [RHEA:13509]
  alpha-D-glucosamine 1-phosphate + acetyl-CoA = N-acetyl-alpha-D-glucosamine 1-phosphate + CoA + H(+) [RHEA:13725]
